# Protein modification > targeting peptide maturation > endomembrane system > signal peptidase (SPP)

Organism: Oryza sativa Japonica Group
Source: MapMan bin assignment (MapMan store resource 541)

Genes assigned to this bin (7):
LOC4331193, LOC4328088, LOC4338901, LOC4342150, LOC4350402, LOC4348538, LOC4324348

Identifier: 18.11.1.4
Parent bin: Protein modification > targeting peptide maturation > endomembrane system
